Organism: Legionella donaldsonii. Proteins placed by automatic annotation (unreviewed entries).

Other members. Genes: acpXL (NCTC13292_00383, A0A378IYS6), acp (NCTC13292_01615, A0A378J6H1)

Pathway: KDO(2)-lipid A biosynthesis (glycolipid biosynthesis) in Legionella donaldsonii.
